Propanoyl-CoA degradation in Diacronema lutheri

Class: Metabolic intermediate metabolism. Proteins placed by automatic annotation (unreviewed entries).

Sub-pathway: succinyl-CoA from propanoyl-CoA
Step 1 of 3: propionyl-CoA carboxylase (EC 6.4.1.3). Genes: KFE25_000178 (A0A8J5XIP6)
  propanoyl-CoA + hydrogencarbonate + ATP = (S)-methylmalonyl-CoA + ADP + phosphate + H(+) [RHEA:23720]
